Myo-inositol degradation into D-glucuronate in Tachuris rubrigastra

Class: Polyol metabolism. Proteins placed by automatic annotation (unreviewed entries).

Sub-pathway: D-glucuronate from myo-inositol
Step 1 of 1: inositol oxygenase (EC 1.13.99.1). Genes: Miox (TACRUB_R02711, A0A7K4WX90)
  myo-inositol + O2 = D-glucuronate + H2O + H(+) [RHEA:23696]
